A KEGG organism pathway
Organism: Sphaerospermopsis kisseleviana (Prokaryotes > Bacteria > Cyanobacteriota > Sphaerospermopsis)
Derived from the reference map by orthology, which does not show that the pathway is active here.
Only part of this genome's gene assignments is listed here.

[Reaction sequence 1 (genes listed for only part of it)]
(1) Pyruvate => (R)-2-Methylmalate. Reaction R07399.
(2) (R)-2-Methylmalate <=> 2-Methylmaleate. (R)-2-Methylmalate <=> 2-Methylmaleate + H2O (R03896, EC 4.2.1.35). Catalysed by 3-isopropylmalate/(R)-2-methylmalate dehydratase large subunit: NIES73_11190; 3-isopropylmalate/(R)-2-methylmalate dehydratase small subunit: NIES73_11200.
(3) 2-Methylmaleate <=> D-erythro-3-Methylmalate. 2-Methylmaleate + H2O <=> D-erythro-3-Methylmalate (R03898, EC 4.2.1.35). Catalysed by 3-isopropylmalate/(R)-2-methylmalate dehydratase large subunit: NIES73_11190; 3-isopropylmalate/(R)-2-methylmalate dehydratase small subunit: NIES73_11200.
(4) D-erythro-3-Methylmalate <=> 2-Oxobutanoate. 2-Oxobutanoate + CO2 + NADH + H+ <=> D-erythro-3-Methylmalate + NAD+ (R00994, EC 1.1.1.85). Catalysed by 3-isopropylmalate dehydrogenase: NIES73_21010.

[Further reactions]
- Pyruvate => (S)-2-Acetolactate. (S)-2-Acetolactate + CO2 <=> 2 Pyruvate (R00226, EC 2.2.1.6). Catalysed by acetolactate synthase I/II/III large subunit: NIES73_08410, NIES73_26470; acetolactate synthase I/III small subunit: NIES73_07670.
- Itaconate <=> Itaconyl-CoA. ATP + Itaconate + CoA <=> ADP + Orthophosphate + Itaconyl-CoA (R02404, EC 6.2.1.5). Catalysed by succinyl-CoA synthetase alpha subunit: NIES73_16890; succinyl-CoA synthetase beta subunit: NIES73_16880.

This pathway is C5-Branched dibasic acid metabolism - Sphaerospermopsis kisseleviana.
KEGG pathway skv00660
Class: Metabolism > Carbohydrate metabolism
